Predicted complex NHERF1-TSFM
Organism: Homo sapiens
Complex Portal accession: CPX-21319

Components:
NHERF1 (Na(+)/H(+) exchange regulatory cofactor NHE-RF1, UniProt O14745)
TSFM (Elongation factor Ts, mitochondrial, UniProt P43897)

hu.MAP: huMAP3_03652.1
Evidence: machine learning method evidence used in automatic assertion (ECO:0008004)